L-serine biosynthesis in [Eubacterium] cellulosolvens 6

Class: Amino-acid biosynthesis. Proteins placed by automatic annotation (unreviewed entries).

Sub-pathway: L-serine from 3-phospho-D-glycerate
Step 1 of 3: phosphoglycerate dehydrogenase (EC 1.1.1.95); 2-oxoglutarate reductase (EC 1.1.1.399). Genes: EubceDRAFT1_0495 (I5ARC1)
  (2R)-3-phosphoglycerate + NAD(+) = 3-phosphooxypyruvate + NADH + H(+) [RHEA:12641]
  (R)-2-hydroxyglutarate + NAD(+) = 2-oxoglutarate + NADH + H(+) [RHEA:49612]
Step 2 of 3: phosphoserine transaminase (EC 2.6.1.52). Genes: serC (EubceDRAFT1_0496, I5ARC2)
  O-phospho-L-serine + 2-oxoglutarate = 3-phosphooxypyruvate + L-glutamate [RHEA:14329]
  4-(phosphooxy)-L-threonine + 2-oxoglutarate = (R)-3-hydroxy-2-oxo-4-phosphooxybutanoate + L-glutamate [RHEA:16573]
